A KEGG organism pathway
Organism: Peromyscus maniculatus bairdii (prairie deer mouse) (Eukaryotes > Animals > Mammals > Rodents)
Genes are placed on KEGG's reference pathway by orthology. The organism may not use every step.
Only part of this genome's gene assignments is listed here.

[Interactions and regulation (reference wiring, genes placed by orthology)]
* 4-Aminobutanoate activates Gabra3 group (Gabra3, Gabra5, Gabra2, Gabra6, Gabra1, Gabra4, Gabrb3, Gabrb2, Gabrb1, Gabrg3, Gabrg1, Gabrg2, Gabrd, Gabrq, Gabrp, Gabrr2, Gabrr1, Gabrr3) and Gabbr1/Gabbr2.
* Gabbr1/Gabbr2 activates Gnai3 group (Gnai3, Gnai1, Gnai2, Gnb1, Gnb5, Gng3, Gng4, Gng5, Gng7, Gng10, Gng11, Gng14, Gng12, Gngt1, Gngt2, 121821210 [GNAI], 107400857 [GNG5]).
* Gnai3 group activates Kcnj6.
* Morphine sulfate (USP)/Morphine hydrochloride hydrate (JP19)/Morphine (BAN) activates Oprm1.
* Oprm1 activates Gnai3 group.
* Gnai3 group activates Kcnj3 group (Kcnj3, Kcnj6, Kcnj9, Kcnj5).
* Gnai3 group inhibits Adcy1 group (Adcy1, Adcy2, Adcy3, Adcy4, Adcy5, Adcy6, Adcy7, Adcy8, Adcy9) and Cacna1a/Cacna1b.
* Adcy1 group activates 3',5'-Cyclic AMP.
* 3',5'-Cyclic AMP activates Prkaca/Prkacb.
* Grk2 group (Grk2, Grk3, Grk6, Grk5, Grk4) activates Oprm1 by phosphorylation.
* Gnai3 group activates Adcy1 group.
* Prkaca/Prkacb activates Gnai3 group by phosphorylation.
* Dopamine activates Drd1.
* Arrb1/Arrb2 binds Oprm1.
* Prkca/Prkcb/Prkcg activates Adcy1 group.
* Prkca/Prkcb/Prkcg activates Gnai3 group by phosphorylation.
* Adenosine activates Adora1.

[Genes]
* Grk2 (102913819): (RefSeq) beta-adrenergic receptor kinase 1 [K00910; EC 2.7.11.15]
* Grk3 (102921348): (RefSeq) G protein-coupled receptor kinase 3 [K00910; EC 2.7.11.15]
* Prkca (102912068): (RefSeq) protein kinase C alpha type isoform X1 [K02677; EC 2.7.11.13]
* Drd1 (102919365): dopamine receptor D1 [K04144]
* Oprm1 (102921023): mu-type opioid receptor [K04215]
* Adora1 (102924555): adenosine receptor A1 [K04265]
* Cacna1a (102908012): voltage-dependent calcium channel P/Q type alpha-1A [K04344]
* Prkaca (102906259): (RefSeq) cAMP-dependent protein kinase catalytic subunit alpha isoform X1 [K04345; EC 2.7.11.11]
* Prkacb (102911827): (RefSeq) cAMP-dependent protein kinase catalytic subunit beta isoform X1 [K04345; EC 2.7.11.11]
* Gng14 (102908025): guanine nucleotide-binding protein G(I)/G(S)/G(O) subunit gamma-12 [K04347]
* Gng12 (102925929): guanine nucleotide-binding protein G(I)/G(S)/G(O) subunit gamma-12 [K04347]
* Arrb1 (102910574): beta-arrestin [K04439]
* Arrb2 (102914912): beta-arrestin [K04439]
* Gnb1 (102902852): guanine nucleotide-binding protein G(I)/G(S)/G(T) subunit beta-1 [K04536]
* Gnb5 (102914802): guanine nucleotide-binding protein subunit beta-5 [K04539]
* Gng3 (102905449): guanine nucleotide-binding protein G(I)/G(S)/G(O) subunit gamma-3 [K04540]
* Gng4 (102918277): guanine nucleotide-binding protein G(I)/G(S)/G(O) subunit gamma-4 [K04541]
* Gng5 (102913835): guanine nucleotide-binding protein G(I)/G(S)/G(O) subunit gamma-5 [K04542]
* 107400857: guanine nucleotide-binding protein G(I)/G(S)/G(O) subunit gamma-5 [K04542]
* Gng7 (102920097): guanine nucleotide-binding protein G(I)/G(S)/G(O) subunit gamma-7 [K04543]
* Gng10 (143271856): guanine nucleotide-binding protein G(I)/G(S)/G(O) subunit gamma-10 [K04545]
* Gng11 (102912616): guanine nucleotide-binding protein G(I)/G(S)/G(O) subunit gamma-11 [K04546]
* Gngt1 (102912925): guanine nucleotide-binding protein G(T) subunit gamma-T1 [K04548]
* Gngt2 (102906457): guanine nucleotide-binding protein G(I)/G(S)/G(O) subunit gamma-T2 [K04549]
* Gabbr1 (102916084): gamma-aminobutyric acid type B receptor [K04615]
* Gabbr2 (102919237): gamma-aminobutyric acid type B receptor [K04615]
* Gnai3 (102914228): guanine nucleotide-binding protein G(i) subunit alpha [K04630]
* Gnai1 (102926351): guanine nucleotide-binding protein G(i) subunit alpha [K04630]
* Gnai2 (102928816): guanine nucleotide-binding protein G(i) subunit alpha [K04630]
* 121821210: guanine nucleotide-binding protein G(i) subunit alpha [K04630]
* Cacna1b (102927836): voltage-dependent calcium channel N type alpha-1B [K04849]
* Kcnj3 (102917918): potassium inwardly-rectifying channel subfamily J member 3 [K04997]
* Kcnj5 (102909455): potassium inwardly-rectifying channel subfamily J member 5 [K04999]
* Kcnj6 (102907853): potassium inwardly-rectifying channel subfamily J member 6 [K05000]
* Kcnj9 (102903747): potassium inwardly-rectifying channel subfamily J member 9 [K05002]
* Gabra3 (102909023): gamma-aminobutyric acid receptor subunit alpha [K05175]
* Gabra5 (102912631): gamma-aminobutyric acid receptor subunit alpha [K05175]
* Gabra2 (102914124): gamma-aminobutyric acid receptor subunit alpha [K05175]
* Gabra6 (102914169): gamma-aminobutyric acid receptor subunit alpha [K05175]
* Gabra1 (102915004): gamma-aminobutyric acid receptor subunit alpha [K05175]
* Gabra4 (102915053): gamma-aminobutyric acid receptor subunit alpha [K05175]
* Gabrb3 (102903173): gamma-aminobutyric acid receptor subunit beta [K05181]
* Gabrb2 (102913243): gamma-aminobutyric acid receptor subunit beta [K05181]
* Gabrb1 (102915781): gamma-aminobutyric acid receptor subunit beta [K05181]
* Gabrd (102904603): gamma-aminobutyric acid receptor subunit delta [K05184]
* Gabrg3 (102912314): gamma-aminobutyric acid receptor subunit gamma [K05186]
* Gabrg1 (102913815): gamma-aminobutyric acid receptor subunit gamma [K05186]
* Gabrg2 (102915317): gamma-aminobutyric acid receptor subunit gamma [K05186]
* Gabrp (102915468): gamma-aminobutyric acid receptor subunit pi [K05189]
* Gabrr2 (102907613): gamma-aminobutyric acid receptor subunit rho [K05190]
* Gabrr1 (102908209): gamma-aminobutyric acid receptor subunit rho [K05190]
* Gabrr3 (102914446): gamma-aminobutyric acid receptor subunit rho [K05190]
* Gabrq (102909644): gamma-aminobutyric acid receptor subunit theta [K05192]
* Adcy1 (102907490): adenylate cyclase 1 [K08041; EC 4.6.1.1]
* Adcy2 (102910192): adenylate cyclase 2 [K08042; EC 4.6.1.1]
* Adcy3 (102929035): adenylate cyclase 3 [K08043; EC 4.6.1.1]
* Adcy4 (102916432): adenylate cyclase 4 [K08044; EC 4.6.1.1]
* Adcy5 (102925762): adenylate cyclase 5 [K08045; EC 4.6.1.1]
* Adcy6 (102911359): adenylate cyclase 6 [K08046; EC 4.6.1.1]
* Adcy7 (102912717): adenylate cyclase 7 [K08047; EC 4.6.1.1]
* Adcy8 (102916089): adenylate cyclase 8 [K08048; EC 4.6.1.1]
* Adcy9 (102903436): adenylate cyclase 9 [K08049; EC 4.6.1.1]
* Grk6 (102906902): (RefSeq) G protein-coupled receptor kinase 6 isoform X2 [K08291; EC 2.7.11.16]
* Grk5 (102916192): (RefSeq) G protein-coupled receptor kinase 5 isoform X1 [K08291; EC 2.7.11.16]
* Grk4 (102920643): (RefSeq) G protein-coupled receptor kinase 4 isoform X1 [K08291; EC 2.7.11.16]
* Pde4d (102904564): cAMP-specific phosphodiesterase 4 [K13293; EC 3.1.4.53]
* Pde4a (102908053): cAMP-specific phosphodiesterase 4 [K13293; EC 3.1.4.53]
* Pde4b (102911619): cAMP-specific phosphodiesterase 4 [K13293; EC 3.1.4.53]
* Pde3b (102919274): cGMP-inhibited 3',5'-cyclic phosphodiesterase B [K13296; EC 3.1.4.17]
* Pde11a (102919044): dual 3',5'-cyclic-AMP and -GMP phosphodiesterase 11 [K13298; EC 3.1.4.17, 3.1.4.35]
* Pde1a (102917935): calcium/calmodulin-dependent 3',5'-cyclic nucleotide phosphodiesterase [K13755; EC 3.1.4.17]
* Pde1b (102924325): calcium/calmodulin-dependent 3',5'-cyclic nucleotide phosphodiesterase [K13755; EC 3.1.4.17]
* Pde1c (102927108): calcium/calmodulin-dependent 3',5'-cyclic nucleotide phosphodiesterase [K13755; EC 3.1.4.17]
* Slc32a1 (102915312): solute carrier family 32 (vesicular inhibitory amino acid transporter) [K15015]
* Pde2a (102916095): cGMP-dependent 3',5'-cyclic phosphodiesterase [K18283; EC 3.1.4.17]
* Pde7a (102902972): high affinity cAMP-specific 3',5'-cyclic phosphodiesterase 7 [K18436; EC 3.1.4.53]
* Pde7b (102927929): high affinity cAMP-specific 3',5'-cyclic phosphodiesterase 7 [K18436; EC 3.1.4.53]
* Pde8a (102908273): high affinity cAMP-specific and IBMX-insensitive 3',5'-cyclic phosphodiesterase 8 [K18437; EC 3.1.4.53]
* Pde8b (102912264): high affinity cAMP-specific and IBMX-insensitive 3',5'-cyclic phosphodiesterase 8 [K18437; EC 3.1.4.53]
* Pde10a (102915961): cAMP and cAMP-inhibited cGMP 3',5'-cyclic phosphodiesterase 10 [K18438; EC 3.1.4.17, 3.1.4.35]
* Pde3a (102910648): cGMP-inhibited 3',5'-cyclic phosphodiesterase A [K19021; EC 3.1.4.17]
* Prkcb (102903918): (RefSeq) protein kinase C beta type isoform X2 [K19662; EC 2.7.11.13]
* Prkcg (102916546): (RefSeq) protein kinase C gamma type isoform X1 [K19663; EC 2.7.11.13]

Name of this pathway: Morphine addiction - Peromyscus maniculatus bairdii (prairie deer mouse)
KEGG pathway pmav05032
Class: Human Diseases > Substance dependence
